Phenylalanine, tyrosine and tryptophan biosynthesis - Pseudoalteromonas tetraodonis
KEGG pathway ptd00400
Organism: Pseudoalteromonas tetraodonis (Prokaryotes > Bacteria > other Gammaproteobacteria > Pseudoalteromonas)
Derived from the reference map by orthology, which does not show that the pathway is active here.
Class: Metabolism > Amino acid metabolism

Shikimate pathway, phosphoenolpyruvate + erythrose-4P => chorismate (module M00022, complete in this genome)
(1) Phosphoenolpyruvate + D-Erythrose 4-phosphate => 2-Dehydro-3-deoxy-D-arabino-heptonate 7-phosphate. Phosphoenolpyruvate + D-Erythrose 4-phosphate + H2O <=> 2-Dehydro-3-deoxy-D-arabino-heptonate 7-phosphate + Orthophosphate (R01826, EC 2.5.1.54). Catalysed by 3-deoxy-7-phosphoheptulonate synthase: aroF (PTET_b0779).
(2) 2-Dehydro-3-deoxy-D-arabino-heptonate 7-phosphate => 3-Dehydroquinate. 2-Dehydro-3-deoxy-D-arabino-heptonate 7-phosphate <=> 3-Dehydroquinate + Orthophosphate (R03083, EC 4.2.3.4). Catalysed by 3-dehydroquinate synthase: aroB (PTET_a0325).
(3) 3-Dehydroquinate <=> 3-Dehydroshikimate. 3-Dehydroquinate <=> 3-Dehydroshikimate + H2O (R03084, EC 4.2.1.10). Catalysed by 3-dehydroquinate dehydratase II: aroQ (PTET_a3241).
(4) 3-Dehydroshikimate <=> Shikimate. Shikimate + NADP+ <=> 3-Dehydroshikimate + NADPH + H+ (R02413, EC 1.1.1.25). Catalysed by shikimate dehydrogenase: aroE (PTET_a0037).
(5) Shikimate => Shikimate 3-phosphate. ATP + Shikimate <=> ADP + Shikimate 3-phosphate (R02412, EC 2.7.1.71). Catalysed by shikimate kinase: aroK (PTET_a0324).
(6) Shikimate 3-phosphate <=> 5-O-(1-Carboxyvinyl)-3-phosphoshikimate. Phosphoenolpyruvate + Shikimate 3-phosphate <=> Orthophosphate + 5-O-(1-Carboxyvinyl)-3-phosphoshikimate (R03460, EC 2.5.1.19). Catalysed by 3-phosphoshikimate 1-carboxyvinyltransferase: aroA (PTET_a1697).
(7) 5-O-(1-Carboxyvinyl)-3-phosphoshikimate => Chorismate. 5-O-(1-Carboxyvinyl)-3-phosphoshikimate <=> Chorismate + Orthophosphate (R01714, EC 4.2.3.5). Catalysed by chorismate synthase: aroC (PTET_a1186).

Tryptophan biosynthesis, chorismate => tryptophan (module M00023, complete in this genome)
(1) Chorismate => Anthranilate. Chorismate + Ammonia <=> Anthranilate + Pyruvate + H2O (R00985, EC 4.1.3.27). Catalysed by anthranilate synthase component I: trpE (PTET_a1961); anthranilate synthase component II: trpG (PTET_a1963); anthranilate synthase/phosphoribosyltransferase: trpD (PTET_a1964). Alternatively: Chorismate + L-Glutamine <=> Anthranilate + Pyruvate + L-Glutamate (R00986, EC 4.1.3.27). Catalysed by anthranilate synthase component I: trpE; anthranilate synthase component II: trpG; anthranilate synthase/phosphoribosyltransferase: trpD.
(2) Anthranilate <=> N-(5-Phospho-D-ribosyl)anthranilate. N-(5-Phospho-D-ribosyl)anthranilate + Diphosphate <=> Anthranilate + 5-Phospho-alpha-D-ribose 1-diphosphate (R01073, EC 2.4.2.18). Catalysed by anthranilate synthase/phosphoribosyltransferase: trpD.
(3) N-(5-Phospho-D-ribosyl)anthranilate <=> 1-(2-Carboxyphenylamino)-1-deoxy-D-ribulose 5-phosphate (R03509, EC 5.3.1.24). Catalysed by indole-3-glycerol phosphate synthase / phosphoribosylanthranilate isomerase: trpCF (PTET_a1965).
(4) 1-(2-Carboxyphenylamino)-1-deoxy-D-ribulose 5-phosphate <=> Indoleglycerol phosphate. 1-(2-Carboxyphenylamino)-1-deoxy-D-ribulose 5-phosphate <=> Indoleglycerol phosphate + CO2 + H2O (R03508, EC 4.1.1.48). Catalysed by indole-3-glycerol phosphate synthase / phosphoribosylanthranilate isomerase: trpCF.
(5) Indoleglycerol phosphate <=> L-Tryptophan. L-Serine + Indoleglycerol phosphate <=> L-Tryptophan + D-Glyceraldehyde 3-phosphate + H2O (R02722, EC 4.2.1.20). Catalysed by tryptophan synthase alpha chain: trpA (PTET_a1967); tryptophan synthase beta chain: trpB (PTET_a1966).

Phenylalanine biosynthesis, chorismate => phenylpyruvate => phenylalanine (module M00024, partly present)
(1) Chorismate <=> Prephenate (R01715, EC 5.4.99.5). Catalysed by chorismate mutase / prephenate dehydratase: pheA (PTET_a1157); chorismate mutase / prephenate dehydrogenase: tyrA (PTET_a1155).
(2) Prephenate => Phenylpyruvate. Prephenate <=> Phenylpyruvate + H2O + CO2 (R01373, EC 4.2.1.51). Catalysed by chorismate mutase / prephenate dehydratase: pheA.
(3) Phenylpyruvate <=> L-Phenylalanine. L-Phenylalanine + 2-Oxoglutarate <=> Phenylpyruvate + L-Glutamate (R00694, EC 2.6.1.1, 2.6.1.9). Catalysed by aspartate aminotransferase: aspC (PTET_a1163); histidinol-phosphate aminotransferase: hisC (PTET_b0702).

Tyrosine biosynthesis, chorismate => HPP => tyrosine (module M00025, partly present)
(1) Chorismate <=> Prephenate. Reaction R01715 (pheA, tyrA), as in step 1 of module M00024.
(2) Prephenate <=> 3-(4-Hydroxyphenyl)pyruvate. Prephenate + NAD+ <=> 3-(4-Hydroxyphenyl)pyruvate + CO2 + NADH + H+ (R01728, EC 1.3.1.12). Catalysed by chorismate mutase / prephenate dehydrogenase: tyrA.
(3) 3-(4-Hydroxyphenyl)pyruvate <=> L-Tyrosine. L-Tyrosine + 2-Oxoglutarate <=> 3-(4-Hydroxyphenyl)pyruvate + L-Glutamate (R00734, EC 2.6.1.1, 2.6.1.9). Catalysed by aspartate aminotransferase: aspC; histidinol-phosphate aminotransferase: hisC.

Further reactions
L-Arogenate => L-Phenylalanine. L-Arogenate <=> L-Phenylalanine + H2O + CO2 (R00691, EC 4.2.1.51). Catalysed by chorismate mutase / prephenate dehydratase: pheA.
Indoleglycerol phosphate <=> Indole. Indoleglycerol phosphate <=> Indole + D-Glyceraldehyde 3-phosphate (R02340, EC 4.2.1.20). Catalysed by tryptophan synthase alpha chain: trpA; tryptophan synthase beta chain: trpB.
Indole => L-Tryptophan. L-Serine + Indole <=> L-Tryptophan + H2O (R00674, EC 4.2.1.20). Catalysed by tryptophan synthase alpha chain: trpA; tryptophan synthase beta chain: trpB.
L-Phenylalanine => L-Tyrosine. Tetrahydrobiopterin + L-Phenylalanine + Oxygen <=> Dihydrobiopterin + L-Tyrosine + H2O (R01795, EC 1.14.16.1). Catalysed by phenylalanine-4-hydroxylase: phhA (PTET_a2387).

Modules complete in this genome
Shikimate pathway, phosphoenolpyruvate + erythrose-4P => chorismate (M00022)
Tryptophan biosynthesis, chorismate => tryptophan (M00023)
